L-cysteine biosynthesis in Vanessa tameamea

Class: Amino-acid biosynthesis. Proteins placed by automatic annotation (unreviewed entries).

Other members. Genes: LOC113401981 (A0A8B8IL78)
